Organism: Amycolatopsis thermoflava. Proteins placed by automatic annotation (unreviewed entries).

Sub-pathway: dUMP from dCTP
Step 1 of 1: dCTP deaminase (dUMP-forming) (EC 3.5.4.30). Genes: dcd (EDD35_3743, A0A3N2GXU0)
  dCTP + 2 H2O = dUMP + NH4(+) + diphosphate [RHEA:19205]

Sub-pathway: dUMP from dCTP (dUTP route)
Step 2 of 2: dUTP diphosphatase (EC 3.6.1.23). Genes: dut (EDD35_5639, A0A3N2H2U2)
  dUTP + H2O = dUMP + diphosphate + H(+) [RHEA:10248]

Pathway: dUMP biosynthesis (pyrimidine metabolism) in Amycolatopsis thermoflava.
